A KEGG organism pathway
Organism: Citrobacter telavivensis (Prokaryotes > Bacteria > Enterobacteria > Citrobacter)
Projected from a reference pathway through KEGG orthologs, so not all of it need apply to this organism.

Reactions
  Malonyl-CoA + Acyl-carrier protein => Malonyl-[acyl-carrier protein]. Malonyl-CoA + Acyl-carrier protein <=> CoA + Malonyl-[acyl-carrier protein] (R01626, EC 2.3.1.39). Catalysed by [acyl-carrier-protein] S-malonyltransferase: fabD (GBC03_19750).
  Apo-[acyl-carrier protein] => Acyl-carrier protein. CoA + Apo-[acyl-carrier protein] <=> Adenosine 3',5'-bisphosphate + Acyl-carrier protein (R01625, EC 2.7.8.7). Catalysed by holo-[acyl-carrier protein] synthase: GBC03_11210; enterobactin synthetase component D / holo-[acyl-carrier protein] synthase: entD (GBC03_23020).

The pathway described above: Mycolic acid biosynthesis - Citrobacter telavivensis
KEGG pathway ctel00074
Class: Metabolism > Lipid metabolism

Mycolic acids are alpha-alkyl, beta-hydroxy long-chain fatty acids, which are essential components of the cell walls of mycobacteria and related bacteria such as Nocardia and Rhodococcus. The structures of mycolic acids are composed of a meromycolic chain and an alpha-branch. Functional groups and carbon chain lengths vary depending on the genus, species and strain levels of bacteria. Corynebacteria also synthesize mycolic acids, called corynomycolic acids, which are shorter and less modified than mycobacterial mycolic acids. In mycobacteria, the biosynthetic pathway starts with de novo synthesis and elongation of fatty acids by FAS I and FAS II, respectively. FAS II products undergo further elongation, desaturation and modification to produce meromycolic acids, while carboxylation of very-long-chain acyl-CoA further elongated by FAS I yields carboxyacyl-CoA (alpha-branch). Mycolic beta-ketoester formed by condensation of the activated meromycolic chain and the carboxylated acyl chain, upon reduction, leads to the mature mycolate, TMM (trehalose monomycolate). Mycolyltransferase (Ag85) then catalyzes the transfer of a mycolate from TMM to the cell wall arabinogalactan and to other TMMs to form mAGP and TDM (trehalose dimycolate), respectively.
